A KEGG organism pathway
Organism: Pseudomonas protegens Pf-5 (Prokaryotes > Bacteria > other Gammaproteobacteria > Pseudomonas)
Projected from a reference pathway through KEGG orthologs, so not all of it need apply to this organism.

Reactions:
  5-Carboxy-2-pentenoyl-CoA => (3S)-3-Hydroxyadipyl-CoA. 5-Carboxy-2-pentenoyl-CoA + H2O <=> (3S)-3-Hydroxyadipyl-CoA (R06942, EC 4.2.1.17). Catalysed by enoyl-CoA hydratase: fadB1x (PFL_3064); 3-hydroxyacyl-CoA dehydrogenase / enoyl-CoA hydratase / 3-hydroxybutyryl-CoA epimerase: PFL_1836; 3-hydroxyacyl-CoA dehydrogenase / enoyl-CoA hydratase / 3-hydroxybutyryl-CoA epimerase / enoyl-CoA isomerase: fadB (PFL_1940).
  (3S)-3-Hydroxyadipyl-CoA => 3-Oxoadipyl-CoA. (3S)-3-Hydroxyadipyl-CoA + NAD+ <=> 3-Oxoadipyl-CoA + NADH + H+ (R06941, EC 1.1.1.35). Catalysed by 3-hydroxyacyl-CoA dehydrogenase / enoyl-CoA hydratase / 3-hydroxybutyryl-CoA epimerase: PFL_1836; 3-hydroxyacyl-CoA dehydrogenase / enoyl-CoA hydratase / 3-hydroxybutyryl-CoA epimerase / enoyl-CoA isomerase: fadB.
  Cyclohexyl isocyanide => N-Cyclohexylformamide. N-Cyclohexylformamide <=> Cyclohexyl isocyanide + H2O (R05771, EC 4.2.1.103). Catalysed by cyclohexyl-isocyanide hydratase: inhA (PFL_4109).
  Cyclohexane => Cyclohexanol. Cyclohexane + Oxygen + NADH + H+ <=> Cyclohexanol + NAD+ + H2O (R06945, EC 1.14.15.3). Catalysed by alkane 1-monooxygenase: alkB (PFL_2935).

This pathway is Caprolactam degradation - Pseudomonas protegens Pf-5.
KEGG pathway pfl00930
Class: Metabolism > Xenobiotics biodegradation and metabolism
